Organism: Homo sapiens

Predicted complexes listed under this subunit:
[this subunit], ADAMTS7 [hu.MAP3]

Subunit: TSHR